Pyrimidine metabolism - Xenorhabdus hominickii
KEGG pathway xho00240
Organism: Xenorhabdus hominickii (Prokaryotes > Bacteria > Enterobacteria > Xenorhabdus)
Projected from a reference pathway through KEGG orthologs, so not all of it need apply to this organism.
Class: Metabolism > Nucleotide metabolism

De novo pyrimidine biosynthesis, glutamine (+ PRPP) => UMP (module M00051, complete in this genome):
(1) L-Glutamine => Carbamoyl phosphate. 2 ATP + L-Glutamine + HCO3- + H2O <=> 2 ADP + Orthophosphate + L-Glutamate + Carbamoyl phosphate (R00575, EC 6.3.5.5). Catalysed by carbamoyl-phosphate synthase large subunit: A9255_12095; carbamoyl-phosphate synthase small subunit: A9255_12090.
(2) Carbamoyl phosphate => N-Carbamoyl-L-aspartate. Carbamoyl phosphate + L-Aspartate <=> Orthophosphate + N-Carbamoyl-L-aspartate (R01397, EC 2.1.3.2). Catalysed by aspartate carbamoyltransferase catalytic subunit: A9255_13505; aspartate carbamoyltransferase regulatory subunit: A9255_13535.
(3) N-Carbamoyl-L-aspartate <=> (S)-Dihydroorotate. (S)-Dihydroorotate + H2O <=> N-Carbamoyl-L-aspartate (R01993, EC 3.5.2.3). Catalysed by dihydroorotase: A9255_01955.
(4) (S)-Dihydroorotate <=> Orotate. (S)-Dihydroorotate + Quinone <=> Orotate + Hydroquinone (R01868, EC 1.3.5.2). Catalysed by dihydroorotate dehydrogenase: A9255_08710.
(5) Orotate + 5-Phospho-alpha-D-ribose 1-diphosphate <=> Orotidine 5'-phosphate. Orotidine 5'-phosphate + Diphosphate <=> Orotate + 5-Phospho-alpha-D-ribose 1-diphosphate (R01870, EC 2.4.2.10). Catalysed by orotate phosphoribosyltransferase: A9255_15070.
(6) Orotidine 5'-phosphate => UMP. Orotidine 5'-phosphate <=> UMP + CO2 (R00965, EC 4.1.1.23). Catalysed by orotidine-5'-phosphate decarboxylase: A9255_05620.

Pyrimidine deoxyribonucleotide biosynthesis, UDP => dTTP (module M00938, complete in this genome):
(1) UDP => dUDP. dUDP + Thioredoxin disulfide + H2O <=> Thioredoxin + UDP (R02018, EC 1.17.4.1). Catalysed by ribonucleoside-diphosphate reductase alpha chain: A9255_08355; ribonucleoside-diphosphate reductase beta chain: A9255_08350.
(2) dUDP <=> dUTP. ATP + dUDP <=> ADP + dUTP (R02331, EC 2.7.4.6). Catalysed by nucleoside-diphosphate kinase: A9255_00970.
(3) dUTP => dUMP. dUTP + H2O <=> dUMP + Diphosphate (R02100, EC 3.6.1.23). Catalysed by dUTP diphosphatase: A9255_15060.
(4) dUMP => dTMP. dUMP + 5,10-Methylenetetrahydrofolate <=> Dihydrofolate + dTMP (R02101, EC 2.1.1.45). Catalysed by thymidylate synthase: A9255_18050.
(5) dTMP => dTDP. ATP + dTMP <=> ADP + dTDP (R02094, EC 2.7.4.9). Catalysed by dTMP kinase: A9255_07645.
(6) dTDP <=> dTTP. ATP + dTDP <=> ADP + dTTP (R02093, EC 2.7.4.6). Catalysed by nucleoside-diphosphate kinase: A9255_00970.

Pyrimidine ribonucleotide biosynthesis, UMP => UDP/UTP,CDP/CTP (module M00052, complete in this genome):
(1) UMP <=> UDP. ATP + UMP <=> ADP + UDP (R00158, EC 2.7.4.22). Catalysed by uridylate kinase: A9255_18275.
(2) UDP <=> UTP. ATP + UDP <=> ADP + UTP (R00156, EC 2.7.4.6). Catalysed by nucleoside-diphosphate kinase: A9255_00970.
(3) UTP => CTP. ATP + UTP + Ammonia <=> ADP + Orthophosphate + CTP (R00571, EC 6.3.4.2). Catalysed by CTP synthase: A9255_19595. Alternatively: ATP + UTP + L-Glutamine + H2O <=> ADP + Orthophosphate + CTP + L-Glutamate (R00573, EC 6.3.4.2). Catalysed by CTP synthase: A9255_19595.
(4) CTP <=> CDP. ATP + CDP <=> ADP + CTP (R00570, EC 2.7.4.6). Catalysed by nucleoside-diphosphate kinase: A9255_00970.

Deoxyribonucleotide biosynthesis, ADP/GDP/CDP/UDP => dATP/dGTP/dCTP/dUTP (module M00053, complete in this genome):
(1) ADP => dADP. dADP + Thioredoxin disulfide + H2O <=> Thioredoxin + ADP (R02017, EC 1.17.4.1). Catalysed by ribonucleoside-diphosphate reductase alpha chain: A9255_08355; ribonucleoside-diphosphate reductase beta chain: A9255_08350.
(2) dADP => dATP. ATP + dADP <=> ADP + dATP (R01137, EC 2.7.4.6). Catalysed by nucleoside-diphosphate kinase: A9255_00970.
(3) New starting compound: GDP => dGDP. dGDP + Thioredoxin disulfide + H2O <=> GDP + Thioredoxin (R02019, EC 1.17.4.1). Catalysed by ribonucleoside-diphosphate reductase alpha chain: A9255_08355; ribonucleoside-diphosphate reductase beta chain: A9255_08350.
(4) dGDP => dGTP. ATP + dGDP <=> ADP + dGTP (R01857, EC 2.7.4.6). Catalysed by nucleoside-diphosphate kinase: A9255_00970.
(5) New starting compound: CDP => dCDP. dCDP + Thioredoxin disulfide + H2O <=> Thioredoxin + CDP (R02024, EC 1.17.4.1). Catalysed by ribonucleoside-diphosphate reductase alpha chain: A9255_08355; ribonucleoside-diphosphate reductase beta chain: A9255_08350.
(6) dCDP <=> dCTP. ATP + dCDP <=> ADP + dCTP (R02326, EC 2.7.4.6). Catalysed by nucleoside-diphosphate kinase: A9255_00970.
(7) New starting compound: UDP => dUDP. Reaction R02018 (A9255_08355, A9255_08350), as in step 1 of module M00938.
(8) dUDP <=> dUTP. Reaction R02331 (A9255_00970), as in step 2 of module M00938.

Further reactions:
* 3-Oxopropanoate => 3-Hydroxypropanoate. 3-Hydroxypropanoate + NADP+ <=> 3-Oxopropanoate + NADPH + H+ (R09289, EC 1.1.1.-). Catalysed by 3-hydroxy acid dehydrogenase / malonic semialdehyde reductase: A9255_05480.
* Uracil => UMP. UMP + Diphosphate <=> Uracil + 5-Phospho-alpha-D-ribose 1-diphosphate (R00966, EC 2.4.2.9). Catalysed by uracil phosphoribosyltransferase: A9255_03315.
* UMP => Uridine. UMP + H2O <=> Uridine + Orthophosphate (R00963, EC 3.1.3.5). Catalysed by 5'-nucleotidase: A9255_11760; 5'/3'-nucleotidase: A9255_19295; 5'-nucleotidase / UDP-sugar diphosphatase: ushA (A9255_19635).
* Uridine => UMP. ATP + Uridine <=> ADP + UMP (R00964, EC 2.7.1.48). Catalysed by uridine kinase: A9255_09110.
* UMP => Uracil. UMP + H2O <=> Uracil + D-Ribose 5-phosphate (R12955, EC 3.2.2.10). Catalysed by pyrimidine/purine-5'-nucleotide nucleosidase: A9255_18195.
* Uridine => UMP. UTP + Uridine <=> UDP + UMP (R00967). Catalysed by uridine kinase: A9255_09110.
* Uridine => UMP. GTP + Uridine <=> GDP + UMP (R00968, EC 2.7.1.48). Catalysed by uridine kinase: A9255_09110.
* Uridine => UMP. ITP + Uridine <=> IDP + UMP (R00970). Catalysed by uridine kinase: A9255_09110.
* Uridine => Uracil. Uridine + H2O <=> Uracil + D-Ribose (R01080, EC 3.2.2.3). Catalysed by inosine/uridine nucleosidase: rihB (A9255_12230).
* Uridine <=> Uracil. Uridine + Orthophosphate <=> Uracil + alpha-D-Ribose 1-phosphate (R01876, EC 2.4.2.3). Catalysed by uridine phosphorylase: A9255_19040.
* Uridine => UMP. dGTP + Uridine <=> dGDP + UMP (R01880). Catalysed by uridine kinase: A9255_09110.
* Uridine => UMP. dTTP + Uridine <=> dTDP + UMP (R02097). Catalysed by uridine kinase: A9255_09110.
* Uridine => UMP. dCTP + Uridine <=> dCDP + UMP (R02327). Catalysed by uridine kinase: A9255_09110.
* Uridine => UMP. dUTP + Uridine <=> dUDP + UMP (R02332). Catalysed by uridine kinase: A9255_09110.
* dUMP => dUDP. ATP + dUMP <=> ADP + dUDP (R02098, EC 2.7.4.9). Catalysed by dTMP kinase: A9255_07645.
* dUMP => Deoxyuridine. dUMP + H2O <=> Deoxyuridine + Orthophosphate (R02102, EC 3.1.3.5, 3.1.3.89). Catalysed by 5'-nucleotidase: A9255_11760; 5'/3'-nucleotidase: A9255_19295; 5'-nucleotidase: A9255_18570; 5'-deoxynucleotidase: A9255_01745; 5'-nucleotidase / UDP-sugar diphosphatase: ushA.
* Deoxyuridine => dUMP. ATP + Deoxyuridine <=> ADP + dUMP (R02099, EC 2.7.1.21). Catalysed by thymidine kinase: A9255_05835.
* Deoxyuridine <=> Uracil. Deoxyuridine + Orthophosphate <=> Uracil + 2-Deoxy-D-ribose 1-phosphate (R02484, EC 2.4.2.3, 2.4.2.4). Catalysed by uridine phosphorylase: A9255_19040; thymidine phosphorylase: A9255_12145.
* dTMP => Thymidine. dTMP + H2O <=> Thymidine + Orthophosphate (R01569, EC 3.1.3.5, 3.1.3.89). Catalysed by 5'-nucleotidase: A9255_11760; 5'/3'-nucleotidase: A9255_19295; 5'-nucleotidase: A9255_18570; 5'-deoxynucleotidase: A9255_01745; 5'-nucleotidase / UDP-sugar diphosphatase: ushA.
* Thymidine => dTMP. ATP + Thymidine <=> ADP + dTMP (R01567, EC 2.7.1.21). Catalysed by thymidine kinase: A9255_05835.
* dTMP => Thymine. dTMP + H2O <=> Thymine + 2-Deoxy-D-ribose 1-phosphate (R12956, EC 3.2.2.10). Catalysed by pyrimidine/purine-5'-nucleotide nucleosidase: A9255_18195.
* Thymidine <=> Thymine + 2-Deoxy-D-ribose 1-phosphate. Thymidine + Orthophosphate <=> Thymine + 2-Deoxy-D-ribose 1-phosphate (R01570, EC 2.4.2.4). Catalysed by thymidine phosphorylase: A9255_12145.
* dTTP => dTMP. dTTP + H2O <=> dTMP + Diphosphate (R11323, EC 3.6.1.9, 3.6.1.-). Catalysed by nucleoside triphosphate diphosphatase: A9255_19590; nucleoside triphosphate pyrophosphatase: A9255_17150.
* UTP => UMP. UTP + H2O <=> UMP + Diphosphate (R00662, EC 3.6.1.9, 3.6.1.-). Catalysed by nucleoside triphosphate diphosphatase: A9255_19590; nucleoside triphosphate pyrophosphatase: A9255_17150.
* UTP => dUTP. UTP + Formate <=> dUTP + CO2 + H2O (R11635, EC 1.1.98.6). Catalysed by ribonucleoside-triphosphate reductase (formate): A9255_13545.
* CTP => CMP. CTP + H2O <=> CMP + Diphosphate (R00515, EC 3.6.1.9, 3.6.1.-). Catalysed by nucleoside triphosphate diphosphatase: A9255_19590; nucleoside triphosphate pyrophosphatase: A9255_17150.
* CMP => Cytosine. CMP + H2O <=> Cytosine + D-Ribose 5-phosphate (R00510, EC 3.2.2.10). Catalysed by pyrimidine/purine-5'-nucleotide nucleosidase: A9255_18195.
* Cytidine => CMP. ATP + Cytidine <=> ADP + CMP (R00513, EC 2.7.1.48). Catalysed by uridine kinase: A9255_09110.
* CMP => Cytidine. CMP + H2O <=> Cytidine + Orthophosphate (R00511, EC 3.1.3.5). Catalysed by 5'-nucleotidase: A9255_11760; 5'/3'-nucleotidase: A9255_19295; 5'-nucleotidase / UDP-sugar diphosphatase: ushA.
* Cytidine => CMP. UTP + Cytidine <=> UDP + CMP (R00516). Catalysed by uridine kinase: A9255_09110.
* CMP <=> CDP. ATP + CMP <=> ADP + CDP (R00512, EC 2.7.4.25). Catalysed by CMP/dCMP kinase: A9255_08830.
* dCMP => Deoxycytidine. dCMP + H2O <=> Deoxycytidine + Orthophosphate (R01664, EC 3.1.3.5, 3.1.3.89). Catalysed by 5'-nucleotidase: A9255_11760; 5'/3'-nucleotidase: A9255_19295; 5'-nucleotidase: A9255_18570; 5'-deoxynucleotidase: A9255_01745; 5'-nucleotidase / UDP-sugar diphosphatase: ushA.
* dCMP <=> dCDP. ATP + dCMP <=> ADP + dCDP (R01665, EC 2.7.4.25). Catalysed by CMP/dCMP kinase: A9255_08830.
* 2'-Deoxy-5-hydroxymethylcytidine-5'-diphosphate => 2'-Deoxy-5-hydroxymethylcytidine-5'-triphosphate. 2'-Deoxy-5-hydroxymethylcytidine-5'-diphosphate + ATP <=> 2'-Deoxy-5-hydroxymethylcytidine-5'-triphosphate + ADP (R00139, EC 2.7.4.6). Catalysed by nucleoside-diphosphate kinase: A9255_00970.
* Deoxycytidine => Deoxyuridine. Deoxycytidine + H2O <=> Deoxyuridine + Ammonia (R02485, EC 3.5.4.5). Catalysed by cytidine deaminase: A9255_09135.
* dCTP => dUTP. dCTP + H2O <=> dUTP + Ammonia (R02325, EC 3.5.4.13). Catalysed by dCTP deaminase: A9255_09105.
* Cytidine => CMP. GTP + Cytidine <=> GDP + CMP (R00517, EC 2.7.1.48). Catalysed by uridine kinase: A9255_09110.
* Cytidine => CMP. dATP + Cytidine <=> dADP + CMP (R01548). Catalysed by uridine kinase: A9255_09110.
* Cytidine => Uridine. Cytidine + H2O <=> Uridine + Ammonia (R01878, EC 3.5.4.5). Catalysed by cytidine deaminase: A9255_09135.
* Cytidine => CMP. dGTP + Cytidine <=> dGDP + CMP (R02091). Catalysed by uridine kinase: A9255_09110.
* Cytidine => CMP. dCTP + Cytidine <=> dCDP + CMP (R02371). Catalysed by uridine kinase: A9255_09110.
* Cytidine => CMP. dUTP + Cytidine <=> dUDP + CMP (R02372). Catalysed by uridine kinase: A9255_09110.
* CTP => dCTP. CTP + Formate <=> dCTP + CO2 + H2O (R11636, EC 1.1.98.6). Catalysed by ribonucleoside-triphosphate reductase (formate): A9255_13545.
* 2',3'-Cyclic UMP => 3'-UMP. 2',3'-Cyclic UMP + H2O <=> 3'-UMP (R03538, EC 3.1.4.16). Catalysed by 2',3'-cyclic-nucleotide 2'-phosphodiesterase / 3'-nucleotidase: A9255_11770.
* 3'-UMP => Uridine. 3'-UMP + H2O <=> Uridine + Orthophosphate (R01877, EC 3.1.3.6). Catalysed by 2',3'-cyclic-nucleotide 2'-phosphodiesterase / 3'-nucleotidase: A9255_11770; 5'/3'-nucleotidase: A9255_19295.
* 2',3'-Cyclic CMP => 3'-CMP. 2',3'-Cyclic CMP + H2O <=> 3'-CMP (R03929, EC 3.1.4.16). Catalysed by 2',3'-cyclic-nucleotide 2'-phosphodiesterase / 3'-nucleotidase: A9255_11770.
* 3'-CMP => Cytidine. 3'-CMP + H2O <=> Cytidine + Orthophosphate (R02370, EC 3.1.3.6). Catalysed by 2',3'-cyclic-nucleotide 2'-phosphodiesterase / 3'-nucleotidase: A9255_11770; 5'/3'-nucleotidase: A9255_19295.

Modules complete in this genome:
* De novo pyrimidine biosynthesis, glutamine (+ PRPP) => UMP (M00051)
* Pyrimidine ribonucleotide biosynthesis, UMP => UDP/UTP,CDP/CTP (M00052)
* Deoxyribonucleotide biosynthesis, ADP/GDP/CDP/UDP => dATP/dGTP/dCTP/dUTP (M00053)
* Pyrimidine deoxyribonucleotide biosynthesis, UDP => dTTP (M00938)
